Alpha-ribazole biosynthesis in Crenothrix polyspora

Class: Nucleoside biosynthesis. Proteins placed by automatic annotation (unreviewed entries).

Sub-pathway: alpha-ribazole from 5,6-dimethylbenzimidazole
Step 1 of 2: nicotinate-nucleotide--dimethylbenzimidazole phosphoribosyltransferase (EC 2.4.2.21). Genes: cobT (CRENPOLYSF2_1900014, A0A1R4H4E9), cobT (CRENPOLYSF1_250007, A0A1R4H7C8)
  5,6-dimethylbenzimidazole + nicotinate beta-D-ribonucleotide = alpha-ribazole 5'-phosphate + nicotinate + H(+) [RHEA:11196]
